A KEGG organism pathway
Organism: Mycolicibacterium flavescens (Prokaryotes > Bacteria > Actinomycetota > Mycolicibacterium)
Genes are placed on KEGG's reference pathway by orthology. The organism may not use every step.

Reactions:
  Propanoyl-CoA <=> Propenoyl-CoA. Propanoyl-CoA + Oxygen <=> Propenoyl-CoA + Hydrogen peroxide (R12356, EC 1.3.3.6). Catalysed by acyl-CoA oxidase: NCTC10271_01800.
  Propenoyl-CoA <=> 3-Hydroxypropionyl-CoA. 3-Hydroxypropionyl-CoA <=> Propenoyl-CoA + H2O (R03045, EC 4.2.1.17). Catalysed by enoyl-CoA hydratase: echA8_3 (NCTC10271_01064), NCTC10271_01643, echA8_11 (NCTC10271_02830), NCTC10271_03471; 3-hydroxyacyl-CoA dehydrogenase / enoyl-CoA hydratase / 3-hydroxybutyryl-CoA epimerase: fadJ (NCTC10271_00702).
  3-Oxopropanoate => Acetyl-CoA. 3-Oxopropanoate + CoA + NAD+ <=> Acetyl-CoA + CO2 + NADH + H+ (R00705, EC 1.2.1.18, 1.2.1.27). Catalysed by malonate-semialdehyde dehydrogenase (acetylating) / methylmalonate-semialdehyde dehydrogenase: mmsA (NCTC10271_04056).
  3-Oxopropanoate => Acetyl-CoA. 3-Oxopropanoate + CoA + NADP+ <=> Acetyl-CoA + CO2 + NADPH + H+ (R00706, EC 1.2.1.18). Catalysed by malonate-semialdehyde dehydrogenase (acetylating) / methylmalonate-semialdehyde dehydrogenase: mmsA.
  beta-Alanine <=> 3-Oxopropanoate. beta-Alanine + 2-Oxoglutarate <=> 3-Oxopropanoate + L-Glutamate (R00908, EC 2.6.1.19). Catalysed by 4-aminobutyrate aminotransferase: puuE (NCTC10271_00280).
  beta-Alanine => Pantothenate. ATP + (R)-Pantoate + beta-Alanine <=> AMP + Diphosphate + Pantothenate (R02473, EC 6.3.2.1). Catalysed by pantoate--beta-alanine ligase: panC (NCTC10271_00419).
  L-Aspartate => beta-Alanine. L-Aspartate <=> beta-Alanine + CO2 (R00489, EC 4.1.1.11, 4.1.1.15). Catalysed by aspartate 1-decarboxylase: panD (NCTC10271_00420); glutamate decarboxylase: gadB (NCTC10271_04015).
  3-Aminopropanal => beta-Alanine. 3-Aminopropanal + NAD+ + H2O <=> beta-Alanine + NADH + H+ (R00904, EC 1.2.1.3). Catalysed by aldehyde dehydrogenase (NAD+): xylC (NCTC10271_04314), calB (NCTC10271_00062), aldA_1 (NCTC10271_04805), NCTC10271_04834, NCTC10271_04887, NCTC10271_00609, NCTC10271_00823, NCTC10271_01580, NCTC10271_01816, NCTC10271_02603, NCTC10271_03279, NCTC10271_03329, NCTC10271_03557, NCTC10271_03581.
  4-Aminobutyraldehyde => 4-Aminobutanoate. 4-Aminobutyraldehyde + NAD+ + H2O <=> 4-Aminobutanoate + NADH + H+ (R02549, EC 1.2.1.3). Catalysed by aldehyde dehydrogenase (NAD+): xylC, calB, aldA_1, NCTC10271_04834, NCTC10271_04887, NCTC10271_00609, NCTC10271_00823, NCTC10271_01580, NCTC10271_01816, NCTC10271_02603, NCTC10271_03279, NCTC10271_03329, NCTC10271_03557, NCTC10271_03581.

The pathway described above: beta-Alanine metabolism - Mycolicibacterium flavescens
KEGG pathway mflv00410
Class: Metabolism > Metabolism of other amino acids
